Butanoate metabolism - Pseudomonas mediterranea
KEGG pathway pmed00650
Organism: Pseudomonas mediterranea (Prokaryotes > Bacteria > other Gammaproteobacteria > Pseudomonas)
Projected from a reference pathway through KEGG orthologs, so not all of it need apply to this organism.
Class: Metabolism > Carbohydrate metabolism

GABA (gamma-Aminobutyrate) shunt (module M00027, partly present)
(1) L-Glutamate => 4-Aminobutanoate. Reaction R00261. No gene is listed for this step.
(2) 4-Aminobutanoate <=> Succinate semialdehyde. 4-Aminobutanoate + 2-Oxoglutarate <=> Succinate semialdehyde + L-Glutamate (R01648, EC 2.6.1.19). Catalysed by 4-aminobutyrate aminotransferase: E3Z27_14585; 4-aminobutyrate aminotransferase / (S)-3-amino-2-methylpropionate transaminase / 5-aminovalerate transaminase: gabT (E3Z27_17315); 5-aminovalerate/4-aminobutyrate aminotransferase: gabT (E3Z27_00790).
(3) Succinate semialdehyde => Succinate. Succinate semialdehyde + NAD+ + H2O <=> Succinate + NADH + H+ (R00713, EC 1.2.1.16, 1.2.1.24). Catalysed by succinate-semialdehyde dehydrogenase / glutarate-semialdehyde dehydrogenase: gabD (E3Z27_00785), E3Z27_13015, E3Z27_17340; succinate-semialdehyde dehydrogenase: E3Z27_14745. Alternatively: Succinate semialdehyde + NADP+ + H2O <=> Succinate + NADPH + H+ (R00714, EC 1.2.1.16, 1.2.1.79). Catalysed by succinate-semialdehyde dehydrogenase / glutarate-semialdehyde dehydrogenase: gabD, E3Z27_13015, E3Z27_17340; succinate-semialdehyde dehydrogenase: E3Z27_14745.

Ketone body biosynthesis, acetyl-CoA => acetoacetate/3-hydroxybutyrate/acetone (module M00088, partly present)
(1) Acetyl-CoA <=> Acetoacetyl-CoA. 2 Acetyl-CoA <=> CoA + Acetoacetyl-CoA (R00238, EC 2.3.1.9). Catalysed by acetyl-CoA C-acetyltransferase: E3Z27_03240, E3Z27_10305, E3Z27_14885, E3Z27_19475.
(2) Acetoacetyl-CoA + Acetyl-CoA => (S)-3-Hydroxy-3-methylglutaryl-CoA. Reaction R01978. No gene is listed for this step.
(3) (S)-3-Hydroxy-3-methylglutaryl-CoA => Acetoacetate + Acetyl-CoA. (S)-3-Hydroxy-3-methylglutaryl-CoA <=> Acetyl-CoA + Acetoacetate (R01360, EC 4.1.3.4). Catalysed by hydroxymethylglutaryl-CoA lyase: E3Z27_09885, E3Z27_11455.
(4) Acetoacetate <=> (R)-3-Hydroxybutanoate. (R)-3-Hydroxybutanoate + NAD+ <=> Acetoacetate + NADH + H+ (R01361, EC 1.1.1.30). Catalysed by 3-hydroxybutyrate dehydrogenase: E3Z27_10675.
(5) From the product of step 3: Acetoacetate => Acetone. Reaction R01366. No gene is listed for this step.

Further reactions
- Acetoacetate <=> Acetoacetyl-CoA. Succinyl-CoA + Acetoacetate <=> Succinate + Acetoacetyl-CoA (R00410, EC 2.8.3.5). Catalysed by 3-oxoacid CoA-transferase subunit A: E3Z27_10315; 3-oxoacid CoA-transferase subunit B: E3Z27_10310.
- Acetoacetate => Acetoacetyl-CoA. ATP + Acetoacetate + CoA <=> AMP + Diphosphate + Acetoacetyl-CoA (R01357, EC 6.2.1.16). Catalysed by acetoacetyl-CoA synthetase: E3Z27_10670.
- Succinate <=> Fumarate. Quinone + Succinate <=> Hydroquinone + Fumarate (R02164, EC 1.3.5.1). Catalysed by succinate dehydrogenase flavoprotein subunit: E3Z27_20135; succinate dehydrogenase iron-sulfur subunit: sdhB (E3Z27_20130); succinate dehydrogenase cytochrome b subunit: sdhC (E3Z27_20145); succinate dehydrogenase membrane anchor subunit: sdhD (E3Z27_20140).
- (R)-Malate <=> Pyruvate. (R)-Malate + NAD+ <=> Pyruvate + CO2 + NADH + H+ (R00215, EC 1.1.1.83). Catalysed by tartrate dehydrogenase/decarboxylase / D-malate dehydrogenase: E3Z27_17335.
- Pyruvate => (S)-2-Acetolactate. (S)-2-Acetolactate + CO2 <=> 2 Pyruvate (R00226, EC 2.2.1.6). Catalysed by acetolactate synthase I/II/III large subunit: E3Z27_14820, E3Z27_22660, E3Z27_23880; acetolactate synthase I/III small subunit: ilvN (E3Z27_23875).
- Butanoyl-CoA => Crotonoyl-CoA. Butanoyl-CoA + FAD <=> FADH2 + Crotonoyl-CoA (R01175, EC 1.3.8.1). Catalysed by butyryl-CoA dehydrogenase: E3Z27_14880.
- Crotonoyl-CoA <=> (S)-3-Hydroxybutanoyl-CoA. (S)-3-Hydroxybutanoyl-CoA <=> Crotonoyl-CoA + H2O (R03026, EC 4.2.1.17). Catalysed by enoyl-CoA hydratase: E3Z27_14875; 3-hydroxyacyl-CoA dehydrogenase / enoyl-CoA hydratase / 3-hydroxybutyryl-CoA epimerase: E3Z27_19470; 3-hydroxyacyl-CoA dehydrogenase / enoyl-CoA hydratase / 3-hydroxybutyryl-CoA epimerase / enoyl-CoA isomerase: fadB (E3Z27_09295).
- (S)-3-Hydroxybutanoyl-CoA <=> Acetoacetyl-CoA. (S)-3-Hydroxybutanoyl-CoA + NAD+ <=> Acetoacetyl-CoA + NADH + H+ (R01975, EC 1.1.1.35). Catalysed by 3-hydroxyacyl-CoA dehydrogenase / enoyl-CoA hydratase / 3-hydroxybutyryl-CoA epimerase: E3Z27_19470; 3-hydroxyacyl-CoA dehydrogenase / enoyl-CoA hydratase / 3-hydroxybutyryl-CoA epimerase / enoyl-CoA isomerase: fadB.
- (S)-3-Hydroxybutanoyl-CoA <=> (R)-3-Hydroxybutanoyl-CoA (R03276, EC 5.1.2.3). Catalysed by 3-hydroxyacyl-CoA dehydrogenase / enoyl-CoA hydratase / 3-hydroxybutyryl-CoA epimerase: E3Z27_19470; 3-hydroxyacyl-CoA dehydrogenase / enoyl-CoA hydratase / 3-hydroxybutyryl-CoA epimerase / enoyl-CoA isomerase: fadB.
- (R)-3-Hydroxybutanoyl-CoA <=> Crotonoyl-CoA. (R)-3-Hydroxybutanoyl-CoA <=> Crotonoyl-CoA + H2O (R03027, EC 4.2.1.55). Catalysed by 3-hydroxybutyryl-CoA dehydratase: E3Z27_06500.
- (R)-3-Hydroxybutanoyl-CoA <=> Poly-beta-hydroxybutyrate. n (R)-3-Hydroxybutanoyl-CoA <=> Poly-beta-hydroxybutyrate + n CoA (R04254, EC 2.3.1.304). Catalysed by poly[(R)-3-hydroxyalkanoate] polymerase subunit PhaC: phaC (E3Z27_01965).
- Maleic acid <=> Fumarate (R01087, EC 5.2.1.1). Catalysed by maleate isomerase: E3Z27_20715.
- 2-Hydroxyglutarate <=> 2-Hydroxyglutaryl-CoA. Acetyl-CoA + 2-Hydroxyglutarate <=> Acetate + 2-Hydroxyglutaryl-CoA (R04000, EC 2.8.3.12). Catalysed by glutaconate CoA-transferase, subunit A: E3Z27_06670; glutaconate CoA-transferase, subunit B: E3Z27_06675.
- Succinyl-CoA <=> Succinate. Succinyl-CoA + Acetate <=> Acetyl-CoA + Succinate (R10343, EC 2.8.3.18). Catalysed by succinyl-CoA:acetate CoA-transferase: E3Z27_00645.
